# Protein modification > tyrosine sulfation > tyrosyl protein sulfotransferase

Organism: Zea mays
Source: MapMan bin assignment (PLAZA 5.0)

Genes assigned to this bin (2):
- LOC100192103 (Protein-tyrosine sulfotransferase)
- LOC100280275 (Protein-tyrosine sulfotransferase)

Identifier: 18.6.1
Parent bin: Protein modification > tyrosine sulfation
